Linoleic acid metabolism - Sesamum indicum (sesame)
KEGG pathway sind00591
Organism: Sesamum indicum (sesame) (Eukaryotes > Plants > Eudicots > Sesame family)
Derived from the reference map by orthology, which does not show that the pathway is active here.
Class: Metabolism > Lipid metabolism

[Reactions]
Phosphatidylcholine => Linoleate. Phosphatidylcholine + H2O <=> 1-Acyl-sn-glycero-3-phosphocholine + Linoleate (R07064, EC 3.1.1.4). Catalysed by secretory phospholipase A2: PLA2-ALPHA (105161637); TAG lipase / steryl ester hydrolase / phospholipase A2 / LPA acyltransferase: 105159874, 105162570.
Linoleate => (9Z,11E)-(13S)-13-Hydroperoxyoctadeca-9,11-dienoic acid. Linoleate + Oxygen <=> (9Z,11E)-(13S)-13-Hydroperoxyoctadeca-9,11-dienoic acid (R03626, EC 1.13.11.12). Catalysed by lipoxygenase: 105157809, 105163543, 105163615, LOX6 (105168387).
Linoleate => 9(S)-HPODE. Linoleate + Oxygen <=> 9(S)-HPODE (R07057, EC 1.13.11.58). Catalysed by linoleate 9S-lipoxygenase: 105168907, 105172350, 105171355.
